Organism: Oryza sativa Japonica Group
Source: MapMan bin assignment (MapMan store resource 541)

Genes assigned to this bin (1):
- LOC4343535 (probable proteasome inhibitor)

MapMan bin: Protein homeostasis > ubiquitin-proteasome system > 26S proteasome > regulation > regulatory protein (PTRE1)
Identifier: 19.2.5.3.1
Parent bin: Protein homeostasis > ubiquitin-proteasome system > 26S proteasome > regulation
